# RNA processing > RNA modification > mRNA methylation > N6-methyladenosine demethylation > demethylase (ALKBH10)

Organism: Utricularia gibba
Source: MapMan bin assignment (PLAZA 5.0)

Genes assigned to this bin (2):
- unitig_0.g1197
- unitig_0.g107

Identifier: 16.5.8.3.2
Parent bin: RNA processing > RNA modification > mRNA methylation > N6-methyladenosine demethylation
